Glycolysis in Candidozyma pseudohaemuli

Class: Carbohydrate degradation. Proteins placed by automatic annotation (unreviewed entries).

Sub-pathway: D-glyceraldehyde 3-phosphate and glycerone phosphate from D-glucose
Step 1 of 4: hexokinase (EC 2.7.1.1); glucokinase (EC 2.7.1.2). Genes: C7M61_004312 (A0A2P7YIM8)
  D-glucose + ATP = D-glucose 6-phosphate + ADP + H(+) [RHEA:17825]
  a D-hexose + ATP = a D-hexose 6-phosphate + ADP + H(+) [RHEA:22740]
  D-fructose + ATP = D-fructose 6-phosphate + ADP + H(+) [RHEA:16125]
Step 2 of 4: glucose-6-phosphate isomerase (EC 5.3.1.9). Genes: pgi (C7M61_002322, A0A2P7YSR4)
  alpha-D-glucose 6-phosphate = beta-D-fructose 6-phosphate [RHEA:11816]
Step 3 of 4: 6-phosphofructokinase (EC 2.7.1.11). Genes: C7M61_004811 (A0A2P7YGS0), C7M61_002896 (A0A2P7YQX7)
  beta-D-fructose 6-phosphate + ATP = beta-D-fructose 1,6-bisphosphate + ADP + H(+) [RHEA:16109]
Step 4 of 4: fructose-bisphosphate aldolase (EC 4.1.2.13). Genes: C7M61_001842 (A0A2P7YTF8)
  beta-D-fructose 1,6-bisphosphate = D-glyceraldehyde 3-phosphate + dihydroxyacetone phosphate [RHEA:14729]

Sub-pathway: D-glyceraldehyde 3-phosphate from glycerone phosphate
Step 1 of 1: triose-phosphate isomerase (EC 5.3.1.1). Genes: C7M61_001033 (A0A2P7YZG0)
  D-glyceraldehyde 3-phosphate = dihydroxyacetone phosphate [RHEA:18585]

Sub-pathway: pyruvate from D-glyceraldehyde 3-phosphate
Step 1 of 5: glyceraldehyde-3-phosphate dehydrogenase (phosphorylating) (EC 1.2.1.12); glyceraldehyde-3-phosphate dehydrogenase (NAD(P)(+)) (phosphorylating) (EC 1.2.1.59). Genes: C7M61_002519 (A0A2P7YRK0), C7M61_000281 (A0A2P7YXC7)
  D-glyceraldehyde 3-phosphate + phosphate + NAD(+) = (2R)-3-phospho-glyceroyl phosphate + NADH + H(+) [RHEA:10300]
Step 3 of 5: phosphoglycerate mutase (2,3-diphosphoglycerate-dependent) (EC 5.4.2.11); phosphoglycerate mutase (2,3-diphosphoglycerate-independent) (EC 5.4.2.12). Genes: C7M61_002828 (A0A2P7YQP0), C7M61_000222 (A0A2P7YX93)
  (2R)-2-phosphoglycerate = (2R)-3-phosphoglycerate [RHEA:15901]
Step 4 of 5: phosphopyruvate hydratase (EC 4.2.1.11). Genes: C7M61_001536 (A0A2P7YUV4)
  (2R)-2-phosphoglycerate = phosphoenolpyruvate + H2O [RHEA:10164]
Step 5 of 5: pyruvate kinase (EC 2.7.1.40). Genes: C7M61_004753 (A0A2P7YH53)
  pyruvate + ATP = phosphoenolpyruvate + ADP + H(+) [RHEA:18157]

Not placed at a step:
Other members. Genes: C7M61_003676 (A0A2P7YLI1), C7M61_001830 (A0A2P7YTC9)
